Type III secretion system in Novacetimonas hansenii C110

Genome GCF_014843995.1 (Alphaproteobacteria); 1 of 37 orthologous groups present.

- MltE, Lytic murein transglycosylase or regulatory protein (may contain LysM/invasin domain), includes type III secretion system proteins IagB/IpgF/YsaH (COG0741): IFJ82_RS03350 (WP_003621882.1, 372 aa), IFJ82_RS03700 (WP_003622015.1, 660 aa), IFJ82_RS07605 (WP_192266167.1, 682 aa), IFJ82_RS08700 (WP_192266440.1, 389 aa), IFJ82_RS13615 (WP_062809773.1, 340 aa)
Not found in this genome: FlgN (COG3418), LcrH (COG6021), LcrQ (COG6030), SctA (COG6009), SctB (COG6010), SctD (COG6011), SctE (COG5613), SctF (COG6012), SctG (COG3126), SctI (COG6013), SctJ (COG4669), SctK (COG6014), SctL (COG1317), SctN (COG1157), SctO (COG6015), SctP (COG6016), SctQ (COG1886), SctR (COG4790), SctS (COG4794), SctT (COG4791), SctU (COG4792), SctV (COG4789), SctW (COG6017), SycN (COG6023), TyeA (COG6024), YlqH (COG2257), YopE (COG6025), YopH (COG5599), YopM (COG4886), YopP (COG6026), YopR (COG6028), YopT (COG6029), YscB (COG6020), YscE (COG6019), YscG (COG6018), YscX (COG6022)
